A KEGG organism pathway
Organism: Methanosarcina lacustris (Prokaryotes > Archaea > Methanobacteriota > Methanosarcina)
The steps and any description are KEGG's general ones. This genome's genes are matched to them by orthology.

[Reactions]
* Biotin => Biotinyl-5'-AMP. ATP + Biotin <=> Diphosphate + Biotinyl-5'-AMP (R01074, EC 6.3.4.15). Catalysed by BirA family transcriptional regulator, biotin operon repressor / biotin---[acetyl-CoA-carboxylase] ligase: MSLAZ_0437.
* Biotinyl-5'-AMP => Holo-[carboxylase]. Biotinyl-5'-AMP + Apo-[carboxylase] <=> AMP + Holo-[carboxylase] (R05145, EC 6.3.4.15). Catalysed by BirA family transcriptional regulator, biotin operon repressor / biotin---[acetyl-CoA-carboxylase] ligase: MSLAZ_0437.

[Compounds on the reference map, across all species]
L-Lysine; Urea; Biotin; 7,8-Diaminononanoate; Pimeloyl-CoA; 8-Amino-7-oxononanoate; Malonyl-[acyl-carrier protein]; Biotinyl-CoA; Dethiobiotin; Pimelate; Biocytin; Biotinyl-5'-AMP; Holo-[carboxylase]; Malonyl-[acp] methyl ester; Pimeloyl-[acyl-carrier protein]; Pimeloyl-[acyl-carrier protein] methyl ester; 3-Ketoglutaryl-[acp] methyl ester; 3-Hydroxyglutaryl-[acp] methyl ester; Enoylglutaryl-[acp] methyl ester; Glutaryl-[acp] methyl ester; 3-Ketopimeloyl-[acp] methyl ester; 3-Hydroxypimeloyl-[acp] methyl ester; Enoylpimeloyl-[acp] methyl ester; Bisnorbiotin; Tetranorbiotin; Biotin sulfoxide; Biotin sulfone; Long-chain acyl-[acyl-carrier protein]; 8-Amino-7-(carboxyamino)nonanoate

This pathway is Biotin metabolism - Methanosarcina lacustris.
KEGG pathway mls00780
Class: Metabolism > Metabolism of cofactors and vitamins

Biotin (vitamin H or vitamin B7) is the essential cofactor of biotin-dependent carboxylases, such as pyruvate carboxylase and acetyl-CoA carboxylase. Mammals cannot synthesize biotin, while in bacteria, fungi, and plants it is synthesized from pimelate thioester through different pathways. In E. coli and many organisms, pimelate thioester is derived from malonyl-ACP. The pathway starts with the methylation to malonyl-ACP methyl ester, followed by the fatty acid chain elongation cycle to form pimeloyl-ACP methyl ester, which is then demethylated to form pimeloyl-ACP. Pimeloyl-ACP is converted to biotin through the final four steps in the biotin bicyclic ring assembly, which are conserved among biotin-producing organisms. In B. subtilis, biotin is derived from pimeloyl-ACP formed by oxidative cleavage of long-chain acyl-ACPs. Some bacteria synthesize biotin from pimeloyl-CoA derived from pimelate. Biotin is covalently attached to biotin-dependent carboxylase by biotin protein ligase, also known as holocarboxylase synthase in mammals, to form an active holocarboxylase. After degradation of the biotinylated carboxylase into biocytin, it is further degraded by biotinidase to release free biotin, which is recycled in holocarboxylase synthesis. Biotin is catabolized by beta-oxidation of the valeric acid side chain or oxidation of sulfur in the heterocyclic ring.

[Related pathways]
* Lysine degradation
